Acetoin degradation in Litoreibacter roseus

Class: Ketone degradation. Proteins placed by automatic annotation (unreviewed entries).

Other members. Genes: acuC1 (KIN_23940, A0A6N6JHK6)
